# Coenzyme metabolism > chlorophyll metabolism > chlorophyll biosynthesis > protochlorophyllide oxidoreductase (POR) activities

Organism: Allium sativum
Source: MapMan bin assignment (PLAZA 5.0)

Coenzyme metabolism > chlorophyll metabolism > chlorophyll biosynthesis > protochlorophyllide oxidoreductase (POR) activities > light-dependent POR (2):
- Asa3G00628
- Asa4G02643

Coenzyme metabolism > chlorophyll metabolism > chlorophyll biosynthesis > protochlorophyllide oxidoreductase (POR) activities > light-dependent POR chaperone (CPP1) (1):
Asa0G05796

Identifier: 7.13.1.4
Parent bin: Coenzyme metabolism > chlorophyll metabolism > chlorophyll biosynthesis
Child terms with annotated genes: Coenzyme metabolism > chlorophyll metabolism > chlorophyll biosynthesis > protochlorophyllide oxidoreductase (POR) activities > light-dependent POR (2); Coenzyme metabolism > chlorophyll metabolism > chlorophyll biosynthesis > protochlorophyllide oxidoreductase (POR) activities > light-dependent POR chaperone (CPP1) (1)
